Valine, leucine and isoleucine biosynthesis in unclassified Prevotella (metagenomic species pangenome msp_0549)
Subsystem of Gut microbiome atlas model msp_0549, a genome-scale metabolic model of unclassified Prevotella (metagenomic species pangenome msp_0549). It holds 12 reactions.
The model file names no subsystems; reactions are grouped by the subsystem or pathway that their identifiers have in BiGG, VMH, KEGG or MetaCyc, so a group may be only a fragment of its pathway.

1. rxn00735, EC 1.1.1.85
   NADH + CO2 + 2-Oxobutyrate ⇌ NAD + D-erythro-3-Methylmalate  (cytosol)

2. rxn02751
   H2O + Citraconate ⇌ D-erythro-3-Methylmalate  (cytosol)

3. 3-Carboxy-3-hydroxy-4-methylpentanoate 3-methyl-2-oxobutanoate-lyase, EC 2.3.3.13, 4.1.3.12
   H2O + Acetyl-CoA + 3-Methyl-2-oxobutanoate → CoA + H+ + 2-Isopropylmalate  (cytosol)

4. 2-Isopropylmalate hydro-lyase, EC 4.2.1.33
   2-Isopropylmalate ⇌ H2O + 2-Isopropylmaleate  (cytosol)

5. 3-Isopropylmalate hydro-lyase, EC 4.2.1.33
   3-Isopropylmalate ⇌ H2O + 2-Isopropylmaleate  (cytosol)

6. (R)-2-Methylmalate hydro-lyase, EC 4.2.1.35
   D-Citramalate ⇌ H2O + Citraconate  (cytosol)

7. 3-Isopropylmalate:NAD+ oxidoreductase, EC 1.1.1.85
   NAD + 3-Isopropylmalate ⇌ NADH + H+ + 2-isopropyl-3-oxosuccinate  (cytosol)

8. (R)-2,3-Dihydroxy-3-methylbutanoate:NADP+ oxidoreductase, EC 1.1.1.86
   NADPH + H+ + 2-Oxo-3-hydroxyisovalerate → NADP + 2,3-Dihydroxy-isovalerate  (cytosol)

9. 2-aceto-2-hydroxybutanoate synthase, EC 4.1.3.18
   Pyruvate + H+ + 2-Oxobutyrate → CO2 + 2-Aceto-2-hydroxybutanoate  (cytosol)

10. (S)-2-Aceto-2-hydroxybutanoate:NADP+ oxidoreductase (isomerizing), EC 1.1.1.86, 5.4.99.3
   2-Aceto-2-hydroxybutanoate ⇌ (R)-3-Hydroxy-3-methyl-2-oxopentanoate  (cytosol)

11. (R)-2,3-Dihydroxy-3-methylpentanoate:NADP+ oxidoreductase, EC 1.1.1.86
   NADPH + H+ + (R)-3-Hydroxy-3-methyl-2-oxopentanoate → NADP + 2,3-Dihydroxy-3-methylvalerate  (cytosol)

12. (R)-2,3-Dihydroxy-3-methylpentanoate hydro-lyase, EC 4.2.1.9
   2,3-Dihydroxy-3-methylvalerate → H2O + 3MOP  (cytosol)